Organism: Secundilactobacillus silagei JCM 19001. Proteins placed by automatic annotation (unreviewed entries).

Sub-pathway: phosphatidylglycerol from CDP-diacylglycerol
Step 1 of 2: CDP-diacylglycerol--glycerol-3-phosphate 1-phosphatidyltransferase (EC 2.7.8.5). Genes: pgsA (IWT126_01111, A0A1Z5IHB5)
  a CDP-1,2-diacyl-sn-glycerol + sn-glycerol 3-phosphate = a 1,2-diacyl-sn-glycero-3-phospho-(1'-sn-glycero-3'-phosphate) + CMP + H(+) [RHEA:12593]

Pathway: phosphatidylglycerol biosynthesis (phospholipid metabolism) in Secundilactobacillus silagei JCM 19001.
